Organism: Geodermatophilus tzadiensis. Proteins placed by automatic annotation (unreviewed entries).

Sub-pathway: D-glyceraldehyde 3-phosphate and beta-D-fructose 6-phosphate from D-ribose 5-phosphate and D-xylulose 5-phosphate (non-oxidative stage)
Step 2 of 3: transaldolase (EC 2.2.1.2). Genes: tal (LY71_105122, A0A2T0TVY9)
  D-sedoheptulose 7-phosphate + D-glyceraldehyde 3-phosphate = D-erythrose 4-phosphate + beta-D-fructose 6-phosphate [RHEA:17053]

Sub-pathway: D-ribulose 5-phosphate from D-glucose 6-phosphate (oxidative stage)
Step 1 of 3: glucose-6-phosphate dehydrogenase (NADP(+)) (EC 1.1.1.49); glucose-6-phosphate dehydrogenase [NAD(P)(+)] (EC 1.1.1.363). Genes: zwf (LY71_117111, A0A2T0TC69), zwf (LY71_105121, A0A2T0TVI8), zwf (LY71_101597, A0A2T0U2S8)
  D-glucose 6-phosphate + NADP(+) = 6-phospho-D-glucono-1,5-lactone + NADPH + H(+) [RHEA:15841]
Step 2 of 3: 6-phosphogluconolactonase (EC 3.1.1.31). Genes: pgl (LY71_105119, A0A2T0TVJ5)
  6-phospho-D-glucono-1,5-lactone + H2O = 6-phospho-D-gluconate + H(+) [RHEA:12556]
Step 3 of 3: phosphogluconate dehydrogenase (NADP(+)-dependent, decarboxylating) (EC 1.1.1.44). Genes: LY71_102294 (A0A2T0TZZ5)
  6-phospho-D-gluconate + NADP(+) = D-ribulose 5-phosphate + CO2 + NADPH [RHEA:10116]

Pathway: pentose phosphate pathway (carbohydrate degradation) in Geodermatophilus tzadiensis.
